Cytoskeleton organisation > actin and tubulin folding > post-CCT Tubulin folding pathway > TFC tubulin folding cofactors
Dioscorea dumetorum, MapMan bin assignment (PLAZA 5.0)

Identifier: 20.3.3.1
Parent bin: Cytoskeleton organisation > actin and tubulin folding > post-CCT Tubulin folding pathway
Child terms with annotated genes: Cytoskeleton organisation > actin and tubulin folding > post-CCT Tubulin folding pathway > TFC tubulin folding cofactors > cofactor (TFC-A) (1); Cytoskeleton organisation > actin and tubulin folding > post-CCT Tubulin folding pathway > TFC tubulin folding cofactors > cofactor (TFC-B) (3); Cytoskeleton organisation > actin and tubulin folding > post-CCT Tubulin folding pathway > TFC tubulin folding cofactors > cofactor (TFC-C) (1); Cytoskeleton organisation > actin and tubulin folding > post-CCT Tubulin folding pathway > TFC tubulin folding cofactors > cofactor (TFC-D) (2); Cytoskeleton organisation > actin and tubulin folding > post-CCT Tubulin folding pathway > TFC tubulin folding cofactors > cofactor (TFC-E) (1)

Cytoskeleton organisation > actin and tubulin folding > post-CCT Tubulin folding pathway > TFC tubulin folding cofactors > cofactor (TFC-A) (1):
DDU643G0107

Cytoskeleton organisation > actin and tubulin folding > post-CCT Tubulin folding pathway > TFC tubulin folding cofactors > cofactor (TFC-B) (3):
DDU699G0013, DDU707G0020, DDU879G0347

Cytoskeleton organisation > actin and tubulin folding > post-CCT Tubulin folding pathway > TFC tubulin folding cofactors > cofactor (TFC-C) (1):
- DDU274G0251

Cytoskeleton organisation > actin and tubulin folding > post-CCT Tubulin folding pathway > TFC tubulin folding cofactors > cofactor (TFC-D) (2):
- DDU007G0001
- DDU102G0159

Cytoskeleton organisation > actin and tubulin folding > post-CCT Tubulin folding pathway > TFC tubulin folding cofactors > cofactor (TFC-E) (1):
- DDU556G1099
